EMBL GEMs Meiothermus timidus DSM 17022: Pyrimidine metabolism
Organism: Meiothermus timidus DSM 17022
5 reactions and 4 genes.
The model file names no subsystems; reactions are grouped by the subsystem or pathway that their identifiers have in BiGG, VMH, KEGG or MetaCyc, so a group may be only a fragment of its pathway.

1. DCTP deaminase, EC 3.5.4.13
   CTP + H+ + H2O => Ammonium + UTP  (cytosol)
   Genes: WP_018467872.1

2. Pyrimidine-nucleoside phosphorylase (cytosine), EC 2.4.2.2
   Cytosine + Alpha-D-Ribose 1-phosphate => Cytidine + Phosphate  (cytosol)
   Genes: WP_018467161.1

3. ITP:cytidine 5'-phosphotransferase, EC 2.7.1.48
   Cytidine + ITP => CMP + H+ + IDP  (cytosol)
   Genes: WP_018467347.1

4. Pyruvate kinase(5), EC 2.7.1.40
   H+ + IDP + Phosphoenolpyruvate => ITP + Pyruvate  (cytosol)
   Genes: WP_018466062.1

5. Uridine kinase (ITP:Uridine), EC 2.7.1.48
   ITP + Uridine => H+ + IDP + UMP  (cytosol)
   Genes: WP_018467347.1